# Vesicle trafficking > post-Golgi trafficking > coat protein recruiting > ARF-GTPase guanyl-nucleotide exchange

Organism: Physcomitrium patens
Source: MapMan bin assignment (PLAZA 5.0)

Vesicle trafficking > post-Golgi trafficking > coat protein recruiting > ARF-GTPase guanyl-nucleotide exchange > ARF-GEF factor (GBF) (3):
- LOC112274759 (ARF guanine-nucleotide exchange factor GNOM)
- LOC112286635 (ARF guanine-nucleotide exchange factor GNOM)
- LOC112292439 (ARF guanine-nucleotide exchange factor GNOM)

Vesicle trafficking > post-Golgi trafficking > coat protein recruiting > ARF-GTPase guanyl-nucleotide exchange > ARF-GEF factor (BIG) (9):
- LOC112295166 (brefeldin A-inhibited guanine nucleotide-exchange protein 5)
- Pp3c21_12080
- Pp3c18_8730
- LOC112284615 (brefeldin A-inhibited guanine nucleotide-exchange protein 3)
- Pp3c8_19790
- LOC112274576 (brefeldin A-inhibited guanine nucleotide-exchange protein 5)
- Pp3c21_11900
- LOC112288545 (brefeldin A-inhibited guanine nucleotide-exchange protein 3)
- Pp3c21_11890

Identifier: 22.3.2.2
Parent bin: Vesicle trafficking > post-Golgi trafficking > coat protein recruiting
Child terms with annotated genes: Vesicle trafficking > post-Golgi trafficking > coat protein recruiting > ARF-GTPase guanyl-nucleotide exchange > ARF-GEF factor (GBF) (3); Vesicle trafficking > post-Golgi trafficking > coat protein recruiting > ARF-GTPase guanyl-nucleotide exchange > ARF-GEF factor (BIG) (9)
